Vesicle trafficking > endocytic trafficking > ESCRT-mediated sorting > ESCRT-III complex > component VPS20
Tarenaya hassleriana, MapMan bin assignment (PLAZA 5.0)

Identifier: 22.4.1.3.1
Parent bin: Vesicle trafficking > endocytic trafficking > ESCRT-mediated sorting > ESCRT-III complex

Genes assigned to this bin (2):
- THA.LOC104818421
- THA.LOC104819347
